A KEGG organism pathway
Organism: Flavobacterium magnum (Prokaryotes > Bacteria > Bacteroidota > Flavobacterium)
The steps and any description are KEGG's general ones. This genome's genes are matched to them by orthology.
Only part of this genome's gene assignments is listed here.

[Reaction sequence 1 (genes listed for only part of it)]
(1) Lycopene <=> gamma-Carotene (R05341, EC 5.5.1.19). Catalysed by lycopene beta-cyclase: HYN48_03355.
(2) gamma-Carotene <=> beta-Carotene (R03824, EC 5.5.1.19). Catalysed by lycopene beta-cyclase: HYN48_03355.
(3) beta-Carotene => beta-Cryptoxanthin. Reaction R07558.
(4) beta-Cryptoxanthin => Zeaxanthin. Reaction R07559.

[Further reactions]
- delta-Carotene <=> alpha-Carotene (R06962, EC 5.5.1.19). Catalysed by lycopene beta-cyclase: HYN48_03355.
- all-trans-Neurosporene <=> beta-Zeacarotene (R04801, EC 5.5.1.19). Catalysed by lycopene beta-cyclase: HYN48_03355.
- beta-Zeacarotene <=> 7,8-Dihydro-beta-carotene (R07856, EC 5.5.1.19). Catalysed by lycopene beta-cyclase: HYN48_03355.

Name of this pathway: Carotenoid biosynthesis - Flavobacterium magnum
KEGG pathway fmg00906
Class: Metabolism > Metabolism of terpenoids and polyketides

[Modules complete in this genome]
- Zeaxanthin biosynthesis, lycopene => beta-carotene => zeaxanthin (M01045)
